Organism: Peptoclostridium acidaminophilum DSM 3953, genome GCF_000597865.1 (Clostridia); 6 of 6 orthologous groups of one pathway present.

- RnfA, Na+-translocating ferredoxin:NAD+ oxidoreductase RNF, RnfA subunit (COG4657; EC 7.2.1.2): EAL2_RS05725 (WP_025435446.1, 189 aa)
- RnfB, Na+-translocating ferredoxin:NAD+ oxidoreductase RNF, RnfB subunit (COG2878; EC 7.2.1.2): EAL2_RS05730 (WP_025435447.1, 285 aa)
- RnfC, Na+-translocating ferredoxin:NAD+ oxidoreductase  RNF, RnfC subunit (COG4656; EC 7.2.1.2): EAL2_RS05705 (WP_025435442.1, 442 aa)
- RnfD, Na+-translocating ferredoxin:NAD+ oxidoreductase  RNF, RnfD subunit (COG4658; EC 7.2.1.2): EAL2_RS05710 (WP_025435443.1, 315 aa)
- RnfE, Na+-translocating ferredoxin:NAD+ oxidoreductase  RNF, RnfE subunit (COG4660; EC 7.2.1.2): EAL2_RS05720 (WP_025435445.1, 196 aa)
- RnfG, Na+-translocating ferredoxin:NAD+ oxidoreductase RNF, RnfG subunit (COG4659; EC 7.2.1.2): EAL2_RS05715 (WP_025435444.1, 185 aa)

Pathway or system: Na+-translocating Fd:NADH oxidoreductase.
